Glycolysis in Salinarimonas soli

Class: Carbohydrate degradation. Proteins placed by automatic annotation (unreviewed entries).

Sub-pathway: D-glyceraldehyde 3-phosphate and glycerone phosphate from D-glucose
Step 2 of 4: glucose-6-phosphate isomerase (EC 5.3.1.9). Genes: pgi (F0L46_21350, A0A5B2VAA3)
  alpha-D-glucose 6-phosphate = beta-D-fructose 6-phosphate [RHEA:11816]
Step 4 of 4: fructose-bisphosphate aldolase (EC 4.1.2.13). Genes: F0L46_24610 (A0A5B2V3I7)
  beta-D-fructose 1,6-bisphosphate = D-glyceraldehyde 3-phosphate + dihydroxyacetone phosphate [RHEA:14729]

Sub-pathway: D-glyceraldehyde 3-phosphate from glycerone phosphate
Step 1 of 1: triose-phosphate isomerase (EC 5.3.1.1). Genes: tpiA (F0L46_01405, A0A5B2VY21)
  D-glyceraldehyde 3-phosphate = dihydroxyacetone phosphate [RHEA:18585]

Sub-pathway: pyruvate from D-glyceraldehyde 3-phosphate
Step 2 of 5: phosphoglycerate kinase (EC 2.7.2.3). Genes: pgk (F0L46_24605, A0A5B2V4A8)
  (2R)-3-phosphoglycerate + ATP = (2R)-3-phospho-glyceroyl phosphate + ADP [RHEA:14801]
Step 3 of 5: phosphoglycerate mutase (2,3-diphosphoglycerate-dependent) (EC 5.4.2.11); phosphoglycerate mutase (2,3-diphosphoglycerate-independent) (EC 5.4.2.12). Genes: gpmA (F0L46_03810, A0A5B2VVK8)
  (2R)-2-phosphoglycerate = (2R)-3-phosphoglycerate [RHEA:15901]
Step 4 of 5: phosphopyruvate hydratase (EC 4.2.1.11). Genes: eno (F0L46_16455, A0A5B2VBE9)
  (2R)-2-phosphoglycerate = phosphoenolpyruvate + H2O [RHEA:10164]
Step 5 of 5: pyruvate kinase (EC 2.7.1.40). Genes: pyk (F0L46_18335, A0A5B2VBJ1)
  pyruvate + ATP = phosphoenolpyruvate + ADP + H(+) [RHEA:18157]
